Organism: Pan troglodytes
Source: TargetScanHuman 8.0
Method: default predictions from seed matches in 3' UTRs; a lower score predicts stronger repression; sites lie in this species' sequence aligned to the human 3' UTR, and genes are matched by the human symbol

Cumulative weighted context++ score -0.4 or lower (8):
- CSNK2A2 (casein kinase 2 alpha 2)
- EBF1 (EBF transcription factor 1)
- ELAVL4 (ELAV like RNA binding protein 4)
- LIN28B (lin-28 homolog B)
- PDCD4 (programmed cell death 4)
- PHLDA2 (pleckstrin homology like domain family A member 2)
- STC1 (stanniocalcin 1)
- UBE2V2 (ubiquitin conjugating enzyme E2 V2)

Score from -0.4 to -0.2 (70):
PURB CNKSR2 PACS2 KIF5B RIMS1 IRX5 FAM110B PTAR1 H2AZ1 ANKS1B TESK2 EFNB1 FAXC LRCH2 MTF2 CDKN1A QKI SIX1 PPP6C MICOS10 ABI1 CHSY3 GABRA1 LRRTM1 SOS2
VAV3 PTPRG EIF4A2 APC CELF2 ZNF516 CDCA4 AHCYL1 REEP1 GATA4 YBX1 ETS1 SNRK BHLHE41 PRKAR1A HNRNPC MED7 EIF4E3 CISD2 EYA4 FOXG1 MED13 EIF3J FOXP2 KDM7A
EIF4G2 SHCBP1 TSPAN12 OSBPL1A MTX3 HOXD10 DCAF12 ZSWIM6 NRIP1 ARGLU1 RAB5C PTBP2 SECISBP2L SOX5 SCN2B FZD8 RAB21 SH3BP5 SOX4 FNIP1

Score weaker than -0.2, or not scored (129):
- AGO3 (argonaute RISC catalytic component 3)
- ANKRD13C (ankyrin repeat domain 13C)
- ANKRD40 (ankyrin repeat domain 40)
- ARID2 (AT-rich interaction domain 2)
- ARID5B (AT-rich interaction domain 5B)
- ASB7 (ankyrin repeat and SOCS box containing 7)
- ATAD1 (ATPase family AAA domain containing 1)
- ATRN (attractin)
- BCL11B (BCL11 transcription factor B)
- BTG1 (BTG anti-proliferation factor 1)
- C1D (C1D nuclear receptor corepressor)
- C6H6orf120 (chromosome 6 C6orf120 homolog)
- CCDC71L (coiled-coil domain containing 71 like)
- CDC27 (cell division cycle 27)
- CDC6 (cell division cycle 6)
- CDH2 (cadherin 2)
- CDK14 (cyclin dependent kinase 14)
- CELSR1 (cadherin EGF LAG seven-pass G-type receptor 1)
- CFL2 (cofilin 2)
- CHD9 (chromodomain helicase DNA binding protein 9)
- CLYBL (citramalyl-CoA lyase)
- CNTNAP5 (contactin associated protein family member 5)
- COL4A3 (collagen type IV alpha 3 chain)
- COLQ (collagen like tail subunit of asymmetric acetylcholinesterase)
- CREBZF (CREB/ATF bZIP transcription factor)
- DDX3X (DEAD-box helicase 3 X-linked)
- DDX3Y (DEAD-box helicase 3 Y-linked)
- DERL2 (derlin 2)
- DGCR8 (DGCR8 microprocessor complex subunit)
- DYRK2 (dual specificity tyrosine phosphorylation regulated kinase 2)
- E2F3 (E2F transcription factor 3)
- EEA1 (early endosome antigen 1)
- EIF5 (eukaryotic translation initiation factor 5)
- ELAVL2 (ELAV like RNA binding protein 2)
- EML4 (EMAP like 4)
- ENAH (ENAH actin regulator)
- EPHA3 (EPH receptor A3)
- EPHA5 (EPH receptor A5)
- FAM168B (family with sequence similarity 168 member B)
- FBXO42 (F-box protein 42)
- FEM1C (fem-1 homolog C)
- FKBP5 (FKBP prolyl isomerase 5)
- FNDC3A (fibronectin type III domain containing 3A)
- FZD4 (frizzled class receptor 4)
- GJA9 (gap junction protein alpha 9)
- GLYR1 (glyoxylate reductase 1 homolog)
- GPBP1 (GC-rich promoter binding protein 1)
- GXYLT1 (glucoside xylosyltransferase 1)
- H3-3B (H3.3 histone B)
- HDAC4 (histone deacetylase 4)
- HIC2 (HIC ZBTB transcriptional repressor 2)
- HNRNPA2B1 (heterogeneous nuclear ribonucleoprotein A2/B1)
- HOOK3 (hook microtubule tethering protein 3)
- HOXD9 (homeobox D9)
- HP1BP3 (heterochromatin protein 1 binding protein 3)
- IL1RAPL1 (interleukin 1 receptor accessory protein like 1)
- INO80 (INO80 complex ATPase subunit)
- INSIG1 (insulin induced gene 1)
- INSR (insulin receptor)
- KCNN3 (potassium calcium-activated channel subfamily N member 3)
- KCTD16 (potassium channel tetramerization domain containing 16)
- KLF7 (KLF transcription factor 7)
- KLHL15 (kelch like family member 15)
- KPNA3 (karyopherin subunit alpha 3)
- LCOR (ligand dependent nuclear receptor corepressor)
- LRP6 (LDL receptor related protein 6)
- LRRC8A (leucine rich repeat containing 8 VRAC subunit A)
- MAP3K2 (mitogen-activated protein kinase kinase kinase 2)
- MAPK6 (mitogen-activated protein kinase 6)
- MEIS1 (Meis homeobox 1)
- MMP16 (matrix metallopeptidase 16)
- MTMR3 (myotubularin related protein 3)
- MYCBP (MYC binding protein)
- MYH10 (myosin heavy chain 10)
- NAV2 (neuron navigator 2)
- NLK (nemo like kinase)
- NOCT (nocturnin)
- NOVA1 (NOVA alternative splicing regulator 1)
- PCDH7 (protocadherin 7)
- PDE10A (phosphodiesterase 10A)
- PIP5K1C (phosphatidylinositol-4-phosphate 5-kinase type 1 gamma)
- POGZ (pogo transposable element derived with ZNF domain)
- PPM1D (protein phosphatase, Mg2+/Mn2+ dependent 1D)
- PPP3CB (protein phosphatase 3 catalytic subunit beta)
- PTPDC1 (protein tyrosine phosphatase domain containing 1)
- PTPN4 (protein tyrosine phosphatase non-receptor type 4)
- RAB11FIP4 (RAB11 family interacting protein 4)
- RAB3C (RAB3C, member RAS oncogene family)
- RANBP9 (RAN binding protein 9)
- RBMS3 (RNA binding motif single stranded interacting protein 3)
- RFX7 (regulatory factor X7)
- RNF114 (ring finger protein 114)
- RNF115 (ring finger protein 115)
- RNF145 (ring finger protein 145)
- RNF152 (ring finger protein 152)
- RYBP (RING1 and YY1 binding protein)
- SATB1 (SATB homeobox 1)
- SCN4A (sodium voltage-gated channel alpha subunit 4)
- SCRN1 (secernin 1)
- SHISA6 (shisa family member 6)
- SLC24A2 (solute carrier family 24 member 2)
- SLC41A1 (solute carrier family 41 member 1)
- SLC45A4 (solute carrier family 45 member 4)
- SNX2 (sorting nexin 2)
- SOX6 (SRY-box transcription factor 6)
- SP3 (Sp3 transcription factor)
- SP9 (Sp9 transcription factor)
- SRCIN1 (SRC kinase signaling inhibitor 1)
- SRPK2 (SRSF protein kinase 2)
- SYAP1 (synapse associated protein 1)
- TACC1 (transforming acidic coiled-coil containing protein 1)
- TBC1D22B (TBC1 domain family member 22B)
- TCF12 (transcription factor 12)
- TGFBR1 (transforming growth factor beta receptor 1)
- THRA (thyroid hormone receptor alpha)
- TLE4 (TLE family member 4, transcriptional corepressor)
- TMBIM6 (transmembrane BAX inhibitor motif containing 6)
- TRIM13 (tripartite motif containing 13)
- TRIM67 (tripartite motif containing 67)
- TSHZ2 (teashirt zinc finger homeobox 2)
- UBN2 (ubinuclein 2)
- USP24 (ubiquitin specific peptidase 24)
- VCPIP1 (valosin containing protein interacting protein 1)
- VKORC1L1 (vitamin K epoxide reductase complex subunit 1 like 1)
- WDR41 (WD repeat domain 41)
- XKR4 (XK related 4)
- ZDHHC2 (zinc finger DHHC-type palmitoyltransferase 2)
- ZEB2 (zinc finger E-box binding homeobox 2)
- ZIC3 (Zic family zinc finger 3)

microRNA family: miR-208 (seed UAAGACG)
Members: ptr-miR-208a AUAAGACGAGCAAAAAGCUUGU; ptr-miR-208b AUAAGACGAACAAAAGGUUUGU
